Isopentenyl diphosphate biosynthesis via DXP pathway in Larkinella knui

Class: Isoprenoid biosynthesis. Proteins placed by automatic annotation (unreviewed entries).

Sub-pathway: isopentenyl diphosphate from 1-deoxy-D-xylulose 5-phosphate
Step 1 of 6: 1-deoxy-D-xylulose-5-phosphate reductoisomerase (EC 1.1.1.267). Genes: dxr (EHT87_20235, A0A3P1CGY9)
  2-C-methyl-D-erythritol 4-phosphate + NADP(+) = 1-deoxy-D-xylulose 5-phosphate + NADPH + H(+) [RHEA:13717]
Step 2 of 6: 2-C-methyl-D-erythritol 4-phosphate cytidylyltransferase (EC 2.7.7.60). Genes: ispD (EHT87_18085, A0A3P1CLM4)
  2-C-methyl-D-erythritol 4-phosphate + CTP + H(+) = 4-CDP-2-C-methyl-D-erythritol + diphosphate [RHEA:13429]
Step 3 of 6: 4-(cytidine 5'-diphospho)-2-C-methyl-D-erythritol kinase (EC 2.7.1.148). Genes: ispE (EHT87_25920, A0A3P1CBB2)
  4-CDP-2-C-methyl-D-erythritol + ATP = 4-CDP-2-C-methyl-D-erythritol 2-phosphate + ADP + H(+) [RHEA:18437]
Step 4 of 6: 2-C-methyl-D-erythritol 2,4-cyclodiphosphate synthase (EC 4.6.1.12). Genes: ispF (EHT87_24775, A0A3P1CEM1)
  4-CDP-2-C-methyl-D-erythritol 2-phosphate = 2-C-methyl-D-erythritol 2,4-cyclic diphosphate + CMP [RHEA:23864]
Step 5 of 6: (E)-4-hydroxy-3-methylbut-2-enyl-diphosphate synthase (flavodoxin) (EC 1.17.7.3); (E)-4-hydroxy-3-methylbut-2-enyl-diphosphate synthase (ferredoxin) (EC 1.17.7.1). Genes: ispG (EHT87_05945, A0A3P1CXK4)
  (2E)-4-hydroxy-3-methylbut-2-enyl diphosphate + oxidized [flavodoxin] + H2O + 2 H(+) = 2-C-methyl-D-erythritol 2,4-cyclic diphosphate + reduced [flavodoxin] [RHEA:43604]
  (2E)-4-hydroxy-3-methylbut-2-enyl diphosphate + 2 oxidized [2Fe-2S]-[ferredoxin] + H2O = 2-C-methyl-D-erythritol 2,4-cyclic diphosphate + 2 reduced [2Fe-2S]-[ferredoxin] + H(+) [RHEA:26119]
